A KEGG organism pathway
Organism: Methylocystis echinoides (Prokaryotes > Bacteria > Alphaproteobacteria > Methylocystis)
Genes are placed on KEGG's reference pathway by orthology. The organism may not use every step.
Only part of this genome's gene assignments is listed here.

[Reaction sequence 1 (genes listed for only part of it)]
(1) D-Galactose => alpha-D-Galactose. Reaction R10619.
(2) alpha-D-Galactose => alpha-D-Galactose 1-phosphate. ATP + alpha-D-Galactose <=> ADP + alpha-D-Galactose 1-phosphate (R01092, EC 2.7.1.6). Catalysed by galactokinase: galK (RVU70_10780).
(3) alpha-D-Galactose 1-phosphate + UDP-glucose <=> UDP-alpha-D-galactose + D-Glucose 1-phosphate. Reaction R00955.
(4) UDP-alpha-D-galactose <=> UDP-glucose. UDP-glucose <=> UDP-alpha-D-galactose (R00291, EC 5.1.3.2). Catalysed by UDP-glucose 4-epimerase: galE (RVU70_08355).

[Further reactions]
- D-Glucose 1-phosphate <=> UDP-glucose. UTP + D-Glucose 1-phosphate <=> Diphosphate + UDP-glucose (R00289, EC 2.7.7.9). Catalysed by UTP--glucose-1-phosphate uridylyltransferase: galU (RVU70_08350).
- D-Glucose 1-phosphate <=> alpha-D-Glucose 6-phosphate (R00959, EC 5.4.2.2). Catalysed by phosphoglucomutase: RVU70_12555.

This pathway is Galactose metabolism - Methylocystis echinoides.
KEGG pathway meci00052
Class: Metabolism > Carbohydrate metabolism

[Modules complete in this genome]
- UDP-Gal biosynthesis, Gal => UDP-Gal (M00554)
- UDP-Galf biosynthesis, UDP-Glc => UDP-Galf (M01004)
